One subsystem of AGORA2 Enterobacter cloacae ERR2221117, a genome-scale metabolic model of Enterobacter cloacae ERR2221117, version 2.01: 8 reactions and 11 genes.

reaction | equation | compartment | EC | gene rule | PMID
acetyl-CoA C-acyltransferase (butanoyl-CoA) (r) | Acetyl-CoA + Butanoyl-CoA <=> 3-Oxohexanoyl-CoA + CoA | cytosol | 2.3.1.16 | (ERR2221117.contigs.RAST.CDS.2661 or ERR2221117.contigs.RAST.CDS.1348 or ERR2221117.contigs.RAST.CDS.2285) or (ERR2221117.contigs.RAST.CDS.2285 or ERR2221117.contigs.RAST.CDS.1348 or ERR2221117.contigs.RAST.CDS.2661 or ERR2221117.contigs.RAST.CDS.638) | -
acetyl-CoA C-acyltransferase (hexanoyl-CoA) (r) | Acetyl-CoA + Hexanoyl-CoA (n-C6:0CoA) <=> 3-Oxooctanoyl-CoA + CoA | cytosol | 2.3.1.16 | ERR2221117.contigs.RAST.CDS.2285 or ERR2221117.contigs.RAST.CDS.2661 or ERR2221117.contigs.RAST.CDS.1348 | -
acetyl-CoA C-acyltransferase (octanoyl-CoA) (r) | Acetyl-CoA + Octanoyl-CoA (n-C8:0CoA) <=> 3-Oxodecanoyl-CoA + CoA | cytosol | 2.3.1.16 | ERR2221117.contigs.RAST.CDS.2285 or ERR2221117.contigs.RAST.CDS.2661 or ERR2221117.contigs.RAST.CDS.1348 | -
acetyl-CoA C-acyltransferase (decanoyl-CoA) (r) | Acetyl-CoA + Decanoyl-CoA (n-C10:0CoA) <=> 3-Oxododecanoyl-CoA + CoA | cytosol | 2.3.1.16 | ERR2221117.contigs.RAST.CDS.2285 or ERR2221117.contigs.RAST.CDS.1348 or ERR2221117.contigs.RAST.CDS.2661 | -
acetyl-CoA C-acyltransferase (dodecanoyl-CoA) (r) | Acetyl-CoA + Dodecanoyl-CoA (n-C12:0CoA) <=> 3-Oxotetradecanoyl-CoA + CoA | cytosol | 2.3.1.16 | ERR2221117.contigs.RAST.CDS.2285 or ERR2221117.contigs.RAST.CDS.1348 or ERR2221117.contigs.RAST.CDS.2661 | -
acetyl-CoA C-acyltransferase (tetradecanoyl-CoA) (r) | Acetyl-CoA + Tetradecanoyl-CoA (n-C14:0CoA) <=> 3-oxopalmitoyl-CoA(4-) + CoA | cytosol | 2.3.1.16 | ERR2221117.contigs.RAST.CDS.2285 or ERR2221117.contigs.RAST.CDS.2661 or ERR2221117.contigs.RAST.CDS.1348 | -
Acetyl Coenzyme A Acp Transacylase | acyl carrier protein + Acetyl-CoA <=> Acetyl-ACP + CoA | cytosol | 2.3.1.38 | (ERR2221117.contigs.RAST.CDS.2136 or ERR2221117.contigs.RAST.CDS.4180) and ERR2221117.contigs.RAST.CDS.4176 | -
Malonyl Coenzyme A-Acp Transacylase | acyl carrier protein + Malonyl-CoA <=> CoA + Malonyl-[acyl-carrier protein] | cytosol | 2.3.1.85 | ERR2221117.contigs.RAST.CDS.2144 or ERR2221117.contigs.RAST.CDS.2137 or ERR2221117.contigs.RAST.CDS.4177 or ERR2221117.contigs.RAST.CDS.1631 | -

Subsystem: Fatty acid oxidation